Cell cycle organisation > cytokinesis > preprophase microtubule organization > microtubule-based motor protein (Kinesin-14)
Asparagus officinalis, MapMan bin assignment (PLAZA 5.0)

Identifier: 13.4.1.6
Parent bin: Cell cycle organisation > cytokinesis > preprophase microtubule organization

Genes assigned to this bin (2):
- evm.TU.AsparagusV1_06.238.V1.1
- evm.TU.AsparagusV1_07.3902.V1.1
